2763655.3 (emmamglass/ProbioticsAndWomensHealth): Lysine biosynthesis
Organism: Gehongia tenuis
14 reactions and 22 genes.
The model file names no subsystems; reactions are grouped by the subsystem or pathway that their identifiers have in BiGG, VMH, KEGG or MetaCyc, so a group may be only a fragment of its pathway.
Gene identifiers with a prefix, such as opr:Ocepr_0515, appear to be sequence matches in KEGG and can belong to other species.

1. N-Succinyl-LL-2,6-diaminoheptanedioate amidohydrolase, EC 3.5.1.18
   N-Succinyl-L-2,6-diaminopimelate + H2O <=> LL-2,6-Diaminopimelate + Succinate  (cytosol)
   Genes: opr:Ocepr_0515 or chy:CHY_2216 or bbay:A4V04_09585 or phei:NCTC12003_03145

2. DAPE, EC 5.1.1.7
   LL-2,6-Diaminopimelate <=> meso-2,6-Diaminopimelate  (cytosol)
   Genes: rix:RO1_07670

3. DAP-decarboxylase, EC 4.1.1.20
   meso-2,6-Diaminopimelate + H+ => CO2 + L-Lysine  (cytosol)
   Genes: mas:Mahau_1449 or caer:CSV91_01285

4. Udp-N-Acetylmuramoyl-L-Alanyl-D-Glutamate:(L)-Meso-2,6-Diaminoheptanedioate Gamma-Ligase (Adp-Forming), EC 6.3.2.13
   UDP-N-acetylmuramoyl-L-alanyl-D-glutamate + ATP + meso-2,6-Diaminopimelate => UDP-N-acetylmuramoyl-L-alanyl-D-gamma-glutamyl-meso-2-6-diaminopimelate + ADP + Phosphate + H+  (cytosol)
   Genes: mas:Mahau_1595 or blau:DQQ01_04995

5. UDP-N-acetylmuramoyl-L-alanyl-D-glutamyl-meso-2,6-diaminopimeloyl-D-alanyl-D-alanine synthetase, EC 6.3.2.10, 6.3.2.15
   Ala-Ala + UDP-N-acetylmuramoyl-L-alanyl-D-gamma-glutamyl-meso-2-6-diaminopimelate + ATP <=> ADP + Phosphate + H+ + UDP-N-acetylmuramoyl-L-alanyl-D-glutamyl-6-carboxy-L-lysyl-D-alanyl- D-alanine  (cytosol)
   Genes: slac:SKTS_14590 or cazo:G3A45_03215 or hmo:HM1_1592 or halk:CUU95_12670

6. meso-2,6-diaminoheptanedioate:NADP+ oxidoreductase (deaminating), EC 1.4.1.16
   H2O + NADP + meso-2,6-Diaminopimelate <=> L-2-Amino-6-oxopimelate + NADPH + NH3 + H+  (cytosol)
   Genes: sth:STH1425

7. Ll-Dap Aminotransferase, EC 2.6.1.83
   2-Oxoglutarate + LL-2,6-Diaminopimelate => H2O + L-Glutamate + H+ + tetrahydrodipicolinate  (cytosol)
   Genes: cso:CLS_18990

8. 2-Aminoadipic Aminotransferase, EC 2.6.1.39
   2-Oxoglutarate + L-2-Aminoadipate <=> 2-Oxoadipate + L-Glutamate  (cytosol)
   Genes: ckl:CKL_0439 or bpro:PMF13cell1_04093 or bsy:I653_04775

9. N-Succinyl-L-2,6-Diaminoheptanedioate:2-Oxoglutarate Amino-Transferase, EC 2.6.1.17
   2-Oxoglutarate + N-Succinyl-L-2,6-diaminopimelate <=> N-Succinyl-L-2-amino-6-oxopimelate + L-Glutamate  (cytosol)
   Genes: mas:Mahau_1550

10. Acetyl-L,L-diaminopimelate aminotransferase, EC 2.6.1.-
   N-acetyl-LL-2,6-diaminopimelate + 2-Oxoglutarate <=> L-2-Acetamido-6-oxopimelate + L-Glutamate  (cytosol)
   Genes: stea:C0679_14595

11. Succinyl-Coa:2,3,4,5-Tetrahydropyridine-2,6-Dicarboxylate N-Succinyltransferase, EC 2.3.1.117
   H2O + Succinyl-CoA + tetrahydrodipicolinate <=> N-Succinyl-L-2-amino-6-oxopimelate + CoA  (cytosol)

12. (S)-2,3,4,5-tetrahydropyridine-2,6-dicarboxylate:NAD(P)+ oxidoreductase, EC 1.3.1.26
   tetrahydrodipicolinate + NAD <=> Dihydrodipicolinate + NADH + H+  (cytosol)
   Genes: mas:Mahau_0733

13. (S)-2,3,4,5-tetrahydropyridine-2,6-dicarboxylate:NAD(P)+ oxidoreductase, EC 1.3.1.26
   NADP + tetrahydrodipicolinate <=> NADPH + H+ + Dihydrodipicolinate  (cytosol)
   Genes: mas:Mahau_0733

14. N6-Acetyl-LL-2,6-diaminoheptanedioate amidohydrolase, EC 3.5.1.47
   N-acetyl-LL-2,6-diaminopimelate + H2O <=> LL-2,6-Diaminopimelate + Acetate  (cytosol)
   Genes: roc:HF520_15070

Genes: mas:Mahau_1449, caer:CSV91_01285, opr:Ocepr_0515, chy:CHY_2216, bbay:A4V04_09585, phei:NCTC12003_03145, ckl:CKL_0439, bpro:PMF13cell1_04093, bsy:I653_04775, slac:SKTS_14590, cazo:G3A45_03215, hmo:HM1_1592, halk:CUU95_12670, rix:RO1_07670, mas:Mahau_1595, blau:DQQ01_04995, sth:STH1425, mas:Mahau_1550, mas:Mahau_0733, stea:C0679_14595, cso:CLS_18990, roc:HF520_15070